Pentose phosphate pathway in Bacillus soli NBRC 102451
Subsystem of EMBL GEMs Bacillus soli NBRC 102451, a genome-scale metabolic model of Bacillus soli NBRC 102451. It holds 9 reactions and 14 genes.
The model file names no subsystems; reactions are grouped by the subsystem or pathway that their identifiers have in BiGG, VMH, KEGG or MetaCyc, so a group may be only a fragment of its pathway.

1. Glucose 6-phosphate dehydrogenase, EC 1.1.1.49
   D-Glucose 6-phosphate + NADP+ <-> 6-phospho-D-glucono-1,5-lactone + H+ + NADPH  (cytosol)
   Genes: WP_084374837.1

2. 6-phosphogluconolactonase, EC 3.1.1.31
   6-phospho-D-glucono-1,5-lactone + H2O -> 6-Phospho-D-gluconate + H+  (cytosol)
   Genes: WP_066067692.1

3. Phosphogluconate dehydrogenase, EC 1.1.1.44
   6-Phospho-D-gluconate + NADP+ -> CO2 + NADPH + D-Ribulose 5-phosphate  (cytosol)
   Genes: WP_066068108.1 or WP_066070898.1 or WP_066072529.1

4. Ribulose 5-phosphate 3-epimerase, EC 5.1.3.1
   D-Ribulose 5-phosphate <-> D-Xylulose 5-phosphate  (cytosol)
   Genes: WP_066068524.1

5. Transketolase, EC 2.2.1.1
   Alpha-D-Ribose 5-phosphate + D-Xylulose 5-phosphate <-> Glyceraldehyde 3-phosphate + Sedoheptulose 7-phosphate  (cytosol)
   Genes: WP_066068946.1 or WP_066070897.1

6. Transaldolase, EC 2.2.1.2
   Glyceraldehyde 3-phosphate + Sedoheptulose 7-phosphate <-> D-Erythrose 4-phosphate + D-Fructose 6-phosphate  (cytosol)
   Genes: WP_066070901.1

7. Transketolase, EC 2.2.1.1
   D-Erythrose 4-phosphate + D-Xylulose 5-phosphate <-> D-Fructose 6-phosphate + Glyceraldehyde 3-phosphate  (cytosol)
   Genes: WP_066068946.1 or WP_066070897.1

8. Ribose-5-phosphate isomerase, EC 5.3.1.6
   Alpha-D-Ribose 5-phosphate <-> D-Ribulose 5-phosphate  (cytosol)
   Genes: WP_066062458.1 or WP_066070882.1 or WP_066072088.1 or WP_066072984.1

9. Glucose 6 phosphate isomerase, EC 5.3.1.9
   D-Glucose 6-phosphate <-> Beta D glucose 6 phosphate  (cytosol)
   Genes: WP_066067933.1